LPS lipid A biosynthesis in Allofrancisella guangzhouensis

Class: Bacterial outer membrane biogenesis. Proteins placed by automatic annotation (unreviewed entries).

Member: glucosamine-1-phosphate N-acetyltransferase (EC 2.3.1.157); UDP-N-acetylglucosamine diphosphorylase (EC 2.7.7.23). Genes: glmU (SD28_07305, A0A0A8E758)
  alpha-D-glucosamine 1-phosphate + acetyl-CoA = N-acetyl-alpha-D-glucosamine 1-phosphate + CoA + H(+) [RHEA:13725]
  N-acetyl-alpha-D-glucosamine 1-phosphate + UTP + H(+) = UDP-N-acetyl-alpha-D-glucosamine + diphosphate [RHEA:13509]
Member: UDP-3-O-(3-hydroxymyristoyl)glucosamine N-acyltransferase (EC 2.3.1.191). Genes: lpxD (SD28_03370, A0A0A8E3E2), lpxD (SD28_02045, A0A0A8E3E8)
  a UDP-3-O-[(3R)-3-hydroxyacyl]-alpha-D-glucosamine + a (3R)-hydroxyacyl-[ACP] = a UDP-2-N,3-O-bis[(3R)-3-hydroxyacyl]-alpha-D-glucosamine + holo-[ACP] + H(+) [RHEA:53836]
Member: lipid-A-disaccharide synthase (EC 2.4.1.182). Genes: lpxB (SD28_03385, A0A0A8E422)
  a lipid X + a UDP-2-N,3-O-bis[(3R)-3-hydroxyacyl]-alpha-D-glucosamine = a lipid A disaccharide + UDP + H(+) [RHEA:67828]
